Pathway: Inositol phosphate metabolism - Euhalothece natronophila
KEGG pathway enn00562
Organism: Euhalothece natronophila (Prokaryotes > Bacteria > Cyanobacteriota > Euhalothece)
Derived from the reference map by orthology, which does not show that the pathway is active here.
Only part of this genome's gene assignments is listed here.
Class: Metabolism > Carbohydrate metabolism

Reactions
* 1D-myo-Inositol 3-phosphate => myo-Inositol. 1D-myo-Inositol 3-phosphate + H2O <=> myo-Inositol + Orthophosphate (R01187, EC 3.1.3.25). Catalysed by myo-inositol-1(or 4)-monophosphatase: FRE64_07100, FRE64_14880.
* Inositol 1-phosphate => myo-Inositol. Inositol 1-phosphate + H2O <=> myo-Inositol + Orthophosphate (R01185, EC 3.1.3.25). Catalysed by myo-inositol-1(or 4)-monophosphatase: FRE64_07100, FRE64_14880.
* Glycerone phosphate => D-Glyceraldehyde 3-phosphate. D-Glyceraldehyde 3-phosphate <=> Glycerone phosphate (R01015, EC 5.3.1.1). Catalysed by triosephosphate isomerase (TIM): FRE64_08425.
* myo-Inositol 4-phosphate => myo-Inositol. myo-Inositol 4-phosphate + H2O <=> myo-Inositol + Orthophosphate (R01186, EC 3.1.3.25). Catalysed by myo-inositol-1(or 4)-monophosphatase: FRE64_07100, FRE64_14880.
